L-methionine biosynthesis via salvage pathway in Thermococcus radiotolerans

Class: Amino-acid biosynthesis. Proteins placed by automatic annotation (unreviewed entries).

Sub-pathway: S-methyl-5-thio-alpha-D-ribose 1-phosphate from S-methyl-5'-thioadenosine (phosphorylase route)
Step 1 of 1: S-methyl-5'-thioadenosine phosphorylase (EC 2.4.2.28). Genes: mtnP (A3L10_08570, A0A2Z2N2G1)
  S-methyl-5'-thioadenosine + phosphate = 5-(methylsulfanyl)-alpha-D-ribose 1-phosphate + adenine [RHEA:11852]
